# Pgr
Organism: Mus musculus (translated from human by orthology)
Identifier: Q00175
Protein name: Progesterone receptor

Regulation collected from pathway and interaction resources:
Cdk2 (Cyclin-dependent kinase 2) inhibits (majority of sources) or activates Pgr [BEL-Large-Corpus, HPRD, Lit-BM-17, PhosphoSite, REACH, RLIMS-P, SIGNOR, Sparser, Wang, dbPTM, iPTMnet, phosphoELM; PMID 11110801, 18088087, 9171245, 15601848, 21447625, 10628747, 10655479, 11509655, 12529413, 15798179, 17717077, 18202149, 19706513, 24302725, 26577046, 27852068, 28412963, 7476977, 8662865, 15212693, 19118566, 19904813, 20116396, 21945472, 22697792, 22809143, 24291072, 24333793, 25252652, 27717886, 15572662]
Ncoa1 (Nuclear receptor coactivator 1) activates Pgr [BioGRID, HINT, HPRD, LMPID, Lit-BM-17, Wang; PMID 12529333, 19706513, 10722692, 10757795, 16352595, 7481822, 11078741, 9192902, 9482670, 16728408, 21273440]
Mapk1 (Mitogen-activated protein kinase 1) inhibits Pgr [BEL-Large-Corpus, PhosphoNetworks, PhosphoSite, SIGNOR, dbPTM, iPTMnet, phosphoELM; PMID 10628747, 10655479, 12529413, 15212693, 11110801, 15798179, 17173941, 17717077, 18202149, 8702648]
Esr1 (Estrogen receptor) activates Pgr [HINT, HPRD, IntAct, Lit-BM-17, SPIKE, SignaLink3, Wang; PMID 12612073, 22396492, 26153859, 16912174, 11000528, 23331499]
Csnk2a1 (Casein kinase II subunit alpha) acts on Pgr [HPRD, PhosphoNetworks, PhosphoPoint, PhosphoSite, SIGNOR, iPTMnet, phosphoELM; PMID 7983041, 11110801, 21518957, 23921636, 8702648]
Ncor2 activates (majority of sources) or inhibits Pgr [Cui2007, HINT, Lit-BM-17, SIGNOR, SPIKE, SignaLink3, Wang; PMID 10757795, 17347654, 25204619, 12771131, 23331499]
Prkca acts on Pgr [PhosphoSite; PMID 15572662, 20008003, 25514083, 34168461]
Mapk3 (Mitogen-activated protein kinase 3) inhibits Pgr [PhosphoNetworks, PhosphoSite, SIGNOR, iPTMnet, phosphoELM; PMID 10628747, 10655479, 12529413]
Brca1 (Breast cancer type 1 susceptibility protein homolog) inhibits Pgr [HINT, Wang; PMID 16109739, 21531767]
Fgfr2 inhibits Pgr [REACH, Wang; PMID 27852068, 31142340]
Nr0b1 (Nuclear receptor subfamily 0 group B member 1) activates Pgr [SignaLink3; PMID 12771131, 23331499]
Prmt2 activates Pgr [HPRD, SPIKE, Wang; PMID 12039952, 17145710]
Ube3a (Ubiquitin-protein ligase E3A) activates Pgr [DIP, HPRD, Lit-BM-17, SPIKE, Wang; PMID 9891052, 16713569]
Ubr5 activates Pgr [HPRD, SignaLink3; PMID 12011095, 23331499]
Csnk2a2 (Casein kinase II subunit alpha') acts on Pgr [HPRD, PhosphoPoint, PhosphoSite, phosphoELM; PMID 7983041]
Cuedc2 (CUE domain-containing protein 2) inhibits Pgr [DOMINO, HPRD, IntAct, Lit-BM-17, SPIKE, Wang; PMID 17347654]
Gsk3b (Glycogen synthase kinase-3 beta) inhibits Pgr [PhosphoSite, SIGNOR, iPTMnet; PMID 23880761]
Prmt6 (Protein arginine N-methyltransferase 6) activates Pgr [SPIKE; PMID 20047962]
Tdg (G/T mismatch-specific thymine DNA glycosylase) activates Pgr [SPIKE; PMID 17129768]
Trim24 (Transcription intermediary factor 1-alpha) acts on Pgr [HPRD, PhosphoPoint; PMID 9115274]
Signalling regulators without a cited paper, each inhibits Pgr: Fgfr1 [Wang]; Ncor1 [Cui2007, Wang]
Signalling regulators without a cited paper, each acts on Pgr: Map2k1, Prkcd [PhosphoSite]
Signalling regulators without a cited paper, each activates Pgr: Nono, Ppm1d, Sumo1, Unc45a, Yap1 [Wang]
Esr1 (Estrogen receptor) induces transcription of Pgr [ARACNe-GTEx, DoRothEA-A, ExTRI, HTRI, HTRIdb, KEGG, NTNU.Curated, PAZAR, RegNetwork, SIGNOR, TRED, TRRUST, DoRothEA confidence A; PMID 10835496, 10894148, 11000528, 12446585, 12554765, 12706304, 12761896, 12829318, 15019994, 15743834, 16293641, 18414489, 18784357, 22543272, 23027806, 8043503, 8145766, 8530508, 9058379, 9717846]
Esr2 (Estrogen receptor beta) induces transcription of Pgr [ExTRI, GEREDB, KEGG, NTNU.Curated, RegNetwork, TRED, DoRothEA confidence A; PMID 11014241, 12761896, 16293641, 19001520, 9717846]
Sp1 induces transcription of Pgr [DoRothEA-A, ExTRI, HTRI, HTRIdb, NTNU.Curated, RegNetwork, TRED, TRRUST, DoRothEA confidence A; PMID 10894148, 12554796, 12706304, 15019994, 20087433]
Fos (Protein c-Fos) induces transcription of Pgr [DoRothEA-A, ExTRI, HTRI, HTRIdb, JASPAR, NTNU.Curated, RegNetwork, TRED, TRRUST, DoRothEA confidence A; PMID 12446585, 14684847, 16293641]
Jun (Transcription factor Jun) represses transcription of Pgr [DoRothEA-A, ExTRI, HTRI, HTRIdb, NTNU.Curated, RegNetwork, TRED, TRRUST, DoRothEA confidence A; PMID 12446585, 14684847]
Nfil3 (Nuclear factor interleukin-3-regulated protein) represses transcription of Pgr [NTNU.Curated, TRRUST, DoRothEA confidence D; PMID 1620116, 21212137]
Pgr (Progesterone receptor) induces transcription of Pgr [ExTRI, NTNU.Curated; PMID 12088866, 8530508]
Sp3 (Transcription factor Sp3) induces transcription of Pgr [ExTRI, NTNU.Curated, RegNetwork, TRED, DoRothEA confidence D; PMID 12554796, 20087433]
Gata5 (Transcription factor GATA-5) induces transcription of Pgr [ExTRI, NTNU.Curated; PMID 16452193]
Hoxa5 (Homeobox protein Hox-A5) induces transcription of Pgr [DoRothEA-A, ExTRI, FANTOM4, NTNU.Curated, PAZAR, TFactS, TRRUST, DoRothEA confidence A; PMID 10875927]
Hoxb4 (Homeobox protein Hox-B4) induces transcription of Pgr [ExTRI, NTNU.Curated; PMID 10875927]
Kdm5a (Lysine-specific demethylase 5A) represses transcription of Pgr [ExTRI, NTNU.Curated; PMID 21348942]
Klf9 induces transcription of Pgr [TRRUST, DoRothEA confidence D; PMID 20463357]
Rela (Transcription factor p65) represses transcription of Pgr [RegNetwork, TRED, TRRUST, DoRothEA confidence A; PMID 8626413]
Phosphorylation at Ser20 by Cdk2 [SIGNOR; PMID 11110801]
Phosphorylation at Ser26 by Cdk2 [RLIMS-P, SIGNOR, Sparser; PMID 11110801, 24333793]
Phosphorylation at Ser82 by Csnk2a1 [HPRD, KEA, PhosphoNetworks, PhosphoSite, SIGNOR, phosphoELM; PMID 7983041]; Csnk2a2 [HPRD, KEA, PhosphoSite, SIGNOR, phosphoELM; PMID 7983041]
Phosphorylation at Ser163 by Cdk2 [BEL-Large-Corpus, HPRD, KEA, PhosphoSite, phosphoELM; PMID 11110801, 18088087, 9171245, 15212693]
Phosphorylation at Ser191 by Cdk2 [BEL-Large-Corpus, KEA, PhosphoSite, phosphoELM; PMID 11110801, 9171245, 15212693]
Phosphorylation at Ser214 by Cdk2 [KEA, PhosphoSite, RLIMS-P, SIGNOR, phosphoELM; PMID 11110801]
Phosphorylation at Ser294 by Mapk1 [BEL-Large-Corpus, KEA, PhosphoNetworks, PhosphoSite, SIGNOR, dbPTM, phosphoELM; PMID 10628747, 10655479, 12529413, 15212693, 15798179, 17173941, 17717077, 18202149, 8702648]; Mapk3 [KEA, PhosphoNetworks, PhosphoSite, SIGNOR, phosphoELM; PMID 10628747, 10655479, 12529413]; Cdk2 [PhosphoSite, SIGNOR, Sparser, phosphoELM; PMID 10655479, 22697792]; Map2k1 [PhosphoSite]
Phosphorylation at Ser345 by Mapk1 [PhosphoNetworks, dbPTM; PMID 11110801, 18202149, 8702648]; Cdk2 [SIGNOR; PMID 11110801]
Phosphorylation at Ser400 by Cdk2 [KEA, PhosphoSite, REACH, Sparser, dbPTM, phosphoELM; PMID 11110801, 9171245, 19118566, 19904813, 20116396, 21945472, 22809143, 24291072, 25252652, 27717886, 15572662, 18202149]; Prkcd [PhosphoSite]; Prkca [PhosphoSite]
Phosphorylation at Ser554 by Cdk2 [SIGNOR; PMID 11110801]; Gsk3b [SIGNOR; PMID 23880761]
Binding partners, no direction known: Atrip [KEGG]; Batf3 [HINT, HPRD, Lit-BM-17, SPIKE; PMID 12101239, 12650714]; Bcl6 [KEGG]; Cklf [KEGG]; Cops5 [Lit-BM-17, SPIKE; PMID 10722692, 19180539]; Fkbp5 [BioGRID, HPRD; PMID 12538866]; Jdp2 [HINT, HPRD, SPIKE; PMID 12101239, 12650714, 17347654]; Kitlg [KEGG]; Klf4 [KEGG]; Klf9 [HPRD, Lit-BM-17; PMID 12672823]; Ncoa3 [BioGRID, HINT, HPRD; PMID 19357364, 10757795, 15937332]; Pgr [DIP, HINT, HPRD, IntAct; PMID 17277083, 24909783, 10840043, 15171716, 15189034, 15937332, 16931575, 19289570, 19372222, 19595590, 19926282, 21849509, 22535964, 9620806]; Pias1 [DIP, HPRD; PMID 11117529, 17053081]; Pias3 [DIP, HPRD; PMID 11117529]; Rasd1 [KEGG]; Src [BioGRID, HINT, HPRD, Lit-BM-17; PMID 15937332, 12612073, 12650714, 15601848]; Zbtb17 [DIP, HPRD; PMID 11117529]